Terpenoid backbone biosynthesis in Pseudomonas alloputida
Subsystem of 1940621.7 (emmamglass/ProbioticsAndWomensHealth), a genome-scale metabolic model of Pseudomonas alloputida. It holds 14 reactions and 13 genes.
The model file names no subsystems; reactions are grouped by the subsystem or pathway that their identifiers have in BiGG, VMH, KEGG or MetaCyc, so a group may be only a fragment of its pathway.
The model names genes by KEGG entries, such as azz:DEW08_08080. These are probably homologs, not this organism's own genes.

1. (E)-4-hydroxy-3-methylbut-2-en-1-yl-diphosphate:oxidized ferredoxin (rxn32619_c), EC 1.17.7.1
   2-C-methyl-D-erythritol2-4-cyclodiphosphate + 2 H+ + 2 Reducedferredoxin <=> 1-Hydroxy-2-methyl-2-butenyl 4-diphosphate + H2O + 2 Oxidizedferredoxin  (cytosol)
   Genes: azz:DEW08_08080 or ppu:PP_0853

2. (E)-4-hydroxy-3-methylbut-2-en-1-yl diphosphate reductase (rxn26481_c), EC 1.17.1.2
   NADH + H+ + 1-Hydroxy-2-methyl-2-butenyl 4-diphosphate => H2O + NAD + DMAPP  (cytosol)
   Genes: ppu:PP_0606 or sth:STH1670

3. Isopentenylpyrophosphate Isomerase (rxn19936_c), EC 5.3.3.2
   Isopentenyldiphosphate <=> DMAPP  (cytosol)
   Genes: dbr:Deba_2887

4. (2E,6E)-farnesyl diphosphate synthetase (rxn38135_c), EC 2.5.1.1
   Isopentenyldiphosphate + DMAPP => PPi + H+ + Geranyldiphosphate  (cytosol)
   Genes: ppu:PP_0528

5. (2E,6E)-farnesyl diphosphate synthase (rxn38104_c), EC 2.5.1.10
   Geranyldiphosphate + Isopentenyldiphosphate => PPi + H+ + Farnesyldiphosphate  (cytosol)
   Genes: ppu:PP_0528

6. (2E,6E)-Farnesyl-Diphosphate:Isopentenyl-Diphosphate Farnesyltranstransferase (Adding 5 Isopentenyl Units) (rxn09037_c), EC 2.5.1.90
   5 Isopentenyldiphosphate + Farnesyldiphosphate => Farnesylfarnesylgeraniol + 5 PPi + 5 H+  (cytosol)
   Genes: ppu:PP_0687

7. Trans,Trans-Farnesyl-Diphosphate:Isopentenyl-Diphosphate Farnesyltranstransferase (rxn38099_c), EC 2.5.1.29
   Isopentenyldiphosphate + Farnesyldiphosphate => Geranylgeranyl diphosphate + PPi + H+  (cytosol)
   Genes: ppu:PP_0528

8. (E)-4-hydroxy-3-methylbut-2-en-1-yl diphosphate reductase (rxn19956_c), EC 1.17.1.2
   NADPH + H+ + 1-Hydroxy-2-methyl-2-butenyl 4-diphosphate => H2O + NADP + Isopentenyldiphosphate  (cytosol)
   Genes: ppu:PP_0606 or sth:STH1670

9. Di-Trans,Poly-Cis-Decaprenyl-Diphosphate:Isopentenyl-Diphosphate (rxn32376_c), EC 2.5.1.31
   trans,trans,cis-Geranylgeranyl diphosphate + 7 Isopentenyldiphosphate => 7 PPi + 7 H+ + Bactoprenyl diphosphate  (cytosol)
   Genes: ppu:PP_1595

10. Isopentenyl Phosphate Kinase (rxn20839_c), EC 2.7.4.-, 2.7.4.26
   Isopentenyl phosphate + ATP + H+ <=> ADP + Isopentenyldiphosphate  (cytosol)

11. 2-C-methyl-D-erythritol 2,4-cyclodiphosphate synthase (rxn28646_c), EC 4.6.1.12
   CMP + 2-C-methyl-D-erythritol2-4-cyclodiphosphate => 2-phospho-4--cytidine5-diphospho-2-C-methyl-D-erythritol  (cytosol)
   Genes: ppu:PP_1618

12. Cdp-Me Kinase (rxn27525_c), EC 2.7.1.148
   4--cytidine5-diphospho-2-C-methyl-D-erythritol + ATP <=> ADP + H+ + 2-phospho-4--cytidine5-diphospho-2-C-methyl-D-erythritol  (cytosol)
   Genes: dtx:ATSB10_19560 or fau:Fraau_0599 or ppu:PP_0723

13. 1-Deoxy-D-xylulose-5-phosphate isomeroreductase (rxn19646_c), EC 1.1.1.267
   2-C-methyl-D-erythritol4-phosphate + NADP <=> NADPH + H+ + 1-deoxy-D-xylulose5-phosphate  (cytosol)
   Genes: ppu:PP_1597

14. (R)-Mevalonate:NADP+ oxidoreductase (CoA acylating) (rxn01501_c), EC 1.1.1.34
   2 NADP + CoA + Mevalonic acid <=> 2 NADPH + 2 H+ + HMG-CoA  (cytosol)